Selenocysteinyl-tRNA(Sec) biosynthesis in Trichuris trichiura

Class: Aminoacyl-tRNA biosynthesis. Proteins placed by automatic annotation (unreviewed entries).

Sub-pathway: selenocysteinyl-tRNA(Sec) from L-seryl-tRNA(Sec) (archaeal/eukaryal route)
Step 2 of 2: O-phospho-L-seryl-tRNA(Sec):L-selenocysteinyl-tRNA synthase (EC 2.9.1.2). Genes: TTRE_0000872601 (A0A077ZIW7)
  O-phospho-L-seryl-tRNA(Sec) + selenophosphate + H2O = L-selenocysteinyl-tRNA(Sec) + 2 phosphate [RHEA:25041]
